MapMan bin: Redox homeostasis > thiol-based redox regulation > thioredoxin reductase activities > ferredoxin-dependent thioredoxin reductase (FTR) complex > subunit beta
Species: Fragaria vesca
Database: MapMan bin assignment (PLAZA 5.0)
Identifier: 10.4.1.2.2
Parent bin: Redox homeostasis > thiol-based redox regulation > thioredoxin reductase activities > ferredoxin-dependent thioredoxin reductase (FTR) complex

Genes assigned to this bin (1):
- FvH4_6g50060
